Target: Slc31a1
Organism: Rattus norvegicus (translated from human by orthology)
Evidence: text mining, prediction, high-throughput screens or automatic expansion of pathway diagrams; not curated as such by hand
Identifier: A0A8I6AQ78

Text-mined or predicted regulation:
Tp53 (Cellular tumor antigen p53) induces transcription of Slc31a1 [ExTRI; PMID 21422812, 24799195]
A6IS54 induces transcription of Slc31a1 [ExTRI; PMID 18990686]
Egr1 induces transcription of Slc31a1 [ExTRI; PMID 9867871]
Nfe2l2 (Nuclear factor erythroid 2-related factor 2) induces transcription of Slc31a1 [ExTRI; PMID 24462598]
Nrf1 induces transcription of Slc31a1 [ExTRI; PMID 24462598]
Spi1 induces transcription of Slc31a1 [ExTRI; PMID 23727574]
Wt1 induces transcription of Slc31a1 [ExTRI; PMID 9867871]
Transcription factors without a cited paper, each regulates transcription of Slc31a1: Foxa1, Hnf4a, Mitf [PAZAR, DoRothEA confidence D]; Myc [RegNetwork, TRED, DoRothEA confidence D]